Sec pathway in Kovacikia minuta CCNUW1

Genome GCF_020091585.1 (Cyanobacteriota); 3 of 9 orthologous groups present.

- SecE, Preprotein translocase subunit SecE (COG0690): K9N68_RS06410 (WP_224343632.1, 74 aa)
- SecY, Preprotein translocase subunit SecY (COG0201): K9N68_RS26265 (WP_224341215.1, 435 aa)
- FtsY, Signal recognition particle GTPase FtsY (COG0552): K9N68_RS08235 (WP_224343941.1, 576 aa)
Not found in this genome: SecA (COG0653), SecB (COG1952), SecG (COG1314), Srp (COG0541), YidC (COG0706), Oxa1 (COG1422)
